Pyridoxal 5'-phosphate biosynthesis in Halalkalibacillus sediminis

Class: Cofactor biosynthesis. Proteins placed by automatic annotation (unreviewed entries).

Member: pyridoxal 5'-phosphate synthase (glutamine hydrolyzing) (EC 4.3.3.6). Genes: pdxS (CEY16_12015, A0A2I0QSY2)
  aldehydo-D-ribose 5-phosphate + D-glyceraldehyde 3-phosphate + L-glutamine = pyridoxal 5'-phosphate + L-glutamate + phosphate + 3 H2O + H(+) [RHEA:31507]
Member: pyridoxal 5'-phosphate synthase (glutamine hydrolyzing) (EC 4.3.3.6); glutaminase (EC 3.5.1.2). Genes: pdxT (CEY16_12020, A0A2I0QT20)
  aldehydo-D-ribose 5-phosphate + D-glyceraldehyde 3-phosphate + L-glutamine = pyridoxal 5'-phosphate + L-glutamate + phosphate + 3 H2O + H(+) [RHEA:31507]
  L-glutamine + H2O = L-glutamate + NH4(+) [RHEA:15889]
